Phenylalanine metabolism - Acinetobacter dispersus
KEGG pathway ads00360
Organism: Acinetobacter dispersus (Prokaryotes > Bacteria > other Gammaproteobacteria > Acinetobacter)
Genes are placed on KEGG's reference pathway by orthology. The organism may not use every step.
Only part of this genome's gene assignments is listed here.
Class: Metabolism > Amino acid metabolism

Phenylacetate degradation, phenylaxetate => acetyl-CoA/succinyl-CoA (module M00878, partly present)
Step 1: Phenylacetic acid => Phenylacetyl-CoA. ATP + Phenylacetic acid + CoA <=> AMP + Diphosphate + Phenylacetyl-CoA (R02539, EC 6.2.1.30). Catalysed by phenylacetate-CoA ligase: paaF (FPL17_05940).
Step 2: Phenylacetyl-CoA => 2-(1,2-Epoxy-1,2-dihydrophenyl)acetyl-CoA. Phenylacetyl-CoA + Oxygen + NADPH + H+ <=> 2-(1,2-Epoxy-1,2-dihydrophenyl)acetyl-CoA + H2O + NADP+ (R09838, EC 1.14.13.149). Catalysed by ring-1,2-phenylacetyl-CoA epoxidase subunit PaaA: paaA (FPL17_05985); ring-1,2-phenylacetyl-CoA epoxidase subunit PaaC: paaC (FPL17_05975); ring-1,2-phenylacetyl-CoA epoxidase subunit PaaD: paaJ (FPL17_05970).
Step 3: 2-(1,2-Epoxy-1,2-dihydrophenyl)acetyl-CoA <=> 2-Oxepin-2(3H)-ylideneacetyl-CoA (R09837, EC 5.3.3.18). Catalysed by 2-(1,2-epoxy-1,2-dihydrophenyl)acetyl-CoA isomerase: FPL17_05955.
Step 4: 2-Oxepin-2(3H)-ylideneacetyl-CoA => 3-Oxo-5,6-dehydrosuberyl-CoA semialdehyde. 2-Oxepin-2(3H)-ylideneacetyl-CoA + H2O <=> 3-Oxo-5,6-dehydrosuberyl-CoA semialdehyde (R09836, EC 3.3.2.12). Catalysed by oxepin-CoA hydrolase / 3-oxo-5,6-dehydrosuberyl-CoA semialdehyde dehydrogenase: paaZ (FPL17_05990).
Step 5: 3-Oxo-5,6-dehydrosuberyl-CoA semialdehyde => 3-Oxo-5,6-dehydrosuberyl-CoA. 3-Oxo-5,6-dehydrosuberyl-CoA semialdehyde + NADP+ + H2O <=> 3-Oxo-5,6-dehydrosuberyl-CoA + NADPH + H+ (R09820, EC 1.2.1.91). Catalysed by oxepin-CoA hydrolase / 3-oxo-5,6-dehydrosuberyl-CoA semialdehyde dehydrogenase: paaZ.
Step 6: 3-Oxo-5,6-dehydrosuberyl-CoA => 5-Carboxy-2-pentenoyl-CoA. 3-Oxo-5,6-dehydrosuberyl-CoA + CoA <=> 5-Carboxy-2-pentenoyl-CoA + Acetyl-CoA (R09839, EC 2.3.1.223). Catalysed by 2-(1,2-epoxy-1,2-dihydrophenyl)acetyl-CoA isomerase: FPL17_05955.
Step 7: 5-Carboxy-2-pentenoyl-CoA => (3S)-3-Hydroxyadipyl-CoA. 5-Carboxy-2-pentenoyl-CoA + H2O <=> (3S)-3-Hydroxyadipyl-CoA (R06942, EC 4.2.1.17). Catalysed by enoyl-CoA hydratase: FPL17_05960, FPL17_13720.
Step 8: (3S)-3-Hydroxyadipyl-CoA => 3-Oxoadipyl-CoA. (3S)-3-Hydroxyadipyl-CoA + NAD+ <=> 3-Oxoadipyl-CoA + NADH + H+ (R06941, EC 1.1.1.157). Catalysed by 3-hydroxybutyryl-CoA dehydrogenase: FPL17_05950, FPL17_09165.
Step 9: 3-Oxoadipyl-CoA => Succinyl-CoA. Reaction R00829.

Trans-cinnamate degradation, trans-cinnamate => acetyl-CoA (module M00545, partly present)
Step 1: trans-Cinnamate => cis-3-(3-Carboxyethenyl)-3,5-cyclohexadiene-1,2-diol. trans-Cinnamate + Oxygen + NADH + H+ <=> cis-3-(3-Carboxyethenyl)-3,5-cyclohexadiene-1,2-diol + NAD+ (R06783, EC 1.14.12.19). Catalysed by 3-phenylpropionate/trans-cinnamate dioxygenase ferredoxin reductase component: FPL17_02560.
Step 2: cis-3-(3-Carboxyethenyl)-3,5-cyclohexadiene-1,2-diol => trans-2,3-Dihydroxycinnamate. Reaction R06785.
Step 3: From the substrate of step 1: trans-Cinnamate => trans-3-Hydroxycinnamate. Reaction R06781.
Step 4: trans-3-Hydroxycinnamate => trans-2,3-Dihydroxycinnamate. trans-3-Hydroxycinnamate + Oxygen + NADH + H+ <=> trans-2,3-Dihydroxycinnamate + H2O + NAD+ (R06787, EC 1.14.13.127). Catalysed by 3-(3-hydroxy-phenyl)propionate hydroxylase: FPL17_05430.
Step 5: trans-2,3-Dihydroxycinnamate => 2-Hydroxy-6-ketononatrienedioate. Reaction R06788.
Step 6: 2-Hydroxy-6-ketononatrienedioate => 2-Hydroxy-2,4-pentadienoate. Reaction R06789.
Step 7: 2-Hydroxy-2,4-pentadienoate => 4-Hydroxy-2-oxopentanoate. 2-Hydroxy-2,4-pentadienoate + H2O <=> 4-Hydroxy-2-oxopentanoate (R02601, EC 4.2.1.80). Catalysed by 2-keto-4-pentenoate hydratase: FPL17_05435.
Step 8: 4-Hydroxy-2-oxopentanoate => Acetaldehyde. Acetaldehyde + Pyruvate <=> 4-Hydroxy-2-oxopentanoate (R00750, EC 4.1.3.39). Catalysed by 4-hydroxy 2-oxovalerate aldolase: dmpG (FPL17_05445).
Step 9: Acetaldehyde <=> Acetyl-CoA. Acetaldehyde + CoA + NAD+ <=> Acetyl-CoA + NADH + H+ (R00228, EC 1.2.1.10). Catalysed by acetaldehyde dehydrogenase: FPL17_05440.

Further reactions
* 3-(3-Hydroxyphenyl)propanoic acid => 3-(2,3-Dihydroxyphenyl)propanoate. 3-(3-Hydroxyphenyl)propanoic acid + Oxygen + NADH + H+ <=> 3-(2,3-Dihydroxyphenyl)propanoate + H2O + NAD+ (R06786, EC 1.14.13.127). Catalysed by 3-(3-hydroxy-phenyl)propionate hydroxylase: FPL17_05430.
* Phenylpropanoate => cis-3-(Carboxy-ethyl)-3,5-cyclo-hexadiene-1,2-diol. Phenylpropanoate + Oxygen + NADH + H+ <=> cis-3-(Carboxy-ethyl)-3,5-cyclo-hexadiene-1,2-diol + NAD+ (R06782, EC 1.14.12.19). Catalysed by 3-phenylpropionate/trans-cinnamate dioxygenase ferredoxin reductase component: FPL17_02560.
* Phenylpyruvate <=> L-Phenylalanine. L-Phenylalanine + 2-Oxoglutarate <=> Phenylpyruvate + L-Glutamate (R00694, EC 2.6.1.1, 2.6.1.57, 2.6.1.9). Catalysed by aspartate aminotransferase: FPL17_01245; histidinol-phosphate aminotransferase: FPL17_10950; aromatic-amino-acid transaminase: FPL17_13835.
* D-Phenylalanine => Phenylpyruvate. D-Phenylalanine + H2O + Quinone <=> Phenylpyruvate + Ammonia + Hydroquinone (R01374, EC 1.4.5.1). Catalysed by D-amino-acid dehydrogenase: FPL17_06130, FPL17_13760.
* Phenylpyruvate => 2-Hydroxyphenylacetate. Phenylpyruvate + Oxygen <=> 2-Hydroxyphenylacetate + CO2 (R01372, EC 1.13.11.27). Catalysed by 4-hydroxyphenylpyruvate dioxygenase: hppD (FPL17_06455).
* Phenylacetaldehyde <=> Phenylacetic acid. Phenylacetaldehyde + NAD+ + H2O <=> Phenylacetic acid + NADH + H+ (R02536, EC 1.2.1.39). Catalysed by phenylacetaldehyde dehydrogenase: FPL17_09095.
* 2-Phenylacetamide => Phenylacetic acid. 2-Phenylacetamide + H2O <=> Phenylacetic acid + Ammonia (R02540, EC 3.5.1.4). Catalysed by amidase: FPL17_06420, FPL17_09155.
* Phenethylamine <=> Phenylacetaldehyde. Phenethylamine + Oxygen + H2O <=> Phenylacetaldehyde + Ammonia + Hydrogen peroxide (R02613, EC 1.4.3.21, 1.4.3.4). Catalysed by monoamine oxidase: FPL17_05220; primary-amine oxidase: tynA (FPL17_09110).
